A KEGG organism pathway
Organism: Amphibacillus xylanus (Prokaryotes > Bacteria > Bacilli > Amphibacillus)
Genes are placed on KEGG's reference pathway by orthology. The organism may not use every step.

Reactions
L-Glutamate <=> Ammonia + 2-Oxoglutarate. L-Glutamate + NAD+ + H2O <=> 2-Oxoglutarate + Ammonia + NADH + H+ (R00243, EC 1.4.1.2). Catalysed by glutamate dehydrogenase: AXY_13750.
L-Glutamate => L-Glutamine. ATP + L-Glutamate + Ammonia <=> ADP + Orthophosphate + L-Glutamine (R00253, EC 6.3.1.2). Catalysed by glutamine synthetase: AXY_04420.
L-Glutamine => Ammonia + L-Glutamate. L-Glutamine + H2O <=> L-Glutamate + Ammonia (R00256, EC 3.5.1.2). Catalysed by phosphoribosylformylglycinamidine synthase subunit PurQ / glutaminase: purQ (AXY_04310).
L-Glutamine => D-Glucosamine 6-phosphate. L-Glutamine + D-Fructose 6-phosphate <=> L-Glutamate + D-Glucosamine 6-phosphate (R00768, EC 2.6.1.16). Catalysed by glutamine---fructose-6-phosphate transaminase (isomerizing): glmS (AXY_04410).
L-Glutamine => 5-Phosphoribosylamine. 5-Phosphoribosylamine + Diphosphate + L-Glutamate <=> L-Glutamine + 5-Phospho-alpha-D-ribose 1-diphosphate + H2O (R01072, EC 2.4.2.14). Catalysed by amidophosphoribosyltransferase: purF (AXY_04330).
Pyruvate => L-Alanine. L-Alanine + NAD+ + H2O <=> Pyruvate + Ammonia + NADH + H+ (R00396, EC 1.4.1.1). Catalysed by alanine dehydrogenase: ald (AXY_22050).
L-Aspartate <=> Oxaloacetate. L-Aspartate + 2-Oxoglutarate <=> Oxaloacetate + L-Glutamate (R00355, EC 2.6.1.1). Catalysed by aspartate aminotransferase: AXY_12650.
L-Aspartate <=> L-Asparagine. ATP + L-Aspartate + L-Glutamine + H2O <=> AMP + Diphosphate + L-Asparagine + L-Glutamate (R00578, EC 6.3.5.4). Catalysed by asparagine synthase (glutamine-hydrolysing): AXY_08560.
L-Aspartate => N6-(1,2-Dicarboxyethyl)-AMP. GTP + IMP + L-Aspartate <=> GDP + Orthophosphate + N6-(1,2-Dicarboxyethyl)-AMP (R01135, EC 6.3.4.4). Catalysed by adenylosuccinate synthase: purA (AXY_23840).
N6-(1,2-Dicarboxyethyl)-AMP => Fumarate. N6-(1,2-Dicarboxyethyl)-AMP <=> Fumarate + AMP (R01083, EC 4.3.2.2). Catalysed by adenylosuccinate lyase: purB (AXY_04280).
L-Aspartate => N-Carbamoyl-L-aspartate. Carbamoyl phosphate + L-Aspartate <=> Orthophosphate + N-Carbamoyl-L-aspartate (R01397, EC 2.1.3.2). Catalysed by aspartate carbamoyltransferase catalytic subunit: pyrB (AXY_15630).

Name of this pathway: Alanine, aspartate and glutamate metabolism - Amphibacillus xylanus
KEGG pathway axl00250
Class: Metabolism > Amino acid metabolism
